Ttll2
Organism: Mus musculus (translated from human by orthology)
Evidence: text mining, prediction, high-throughput screens or automatic expansion of pathway diagrams; not curated as such by hand
Identifier: A4Q9E4
Protein name: Probable tubulin polyglutamylase TTLL2

Text-mined or predicted regulation:
1. Transcription factors without a cited paper, each regulates transcription of Ttll2: Cebpa, Ctcf, Foxp1, Gata3, Hnf4a [PAZAR, DoRothEA confidence D]